Regulon: 488646 targets
Species: Arabidopsis lyrata
Database: PlantRegMap
Method: promoter scan with the factor's binding motif, no further support

Genes with the motif in their promoter (176):
311903, 315894, 315930, 318569, 319461, 321026, 323331, 323527, 324510, 325107, 325399, 327322, 327886, 329317, 331329, 336548, 336805, 344669, 346720, 346926, 347008, 352255, 353788, 359541, 359737,
470473, 472344, 472435, 472503, 473172, 473306, 474208, 474796, 475379, 475506, 475764, 475864, 476671, 476682, 477995, 478337, 478371, 478624, 478625, 479135, 479173, 479932, 479955, 479972, 481007,
481858, 482403, 482602, 482603, 482633, 482805, 482873, 483119, 483124, 483125, 483202, 483346, 483453, 483681, 484599, 484768, 485418, 485652, 487312, 487359, 487673, 488691, 488733, 488788, 489119,
489454, 489873, 490499, 491517, 492675, 492791, 493065, 493141, 493561, 493599, 493940, 493979, 494221, 494645, 494809, 495223, 495653, 496648, 497239, 497462, 888144, 889830, 891073, 891105, 891755,
892752, 893382, 893821, 894667, 895008, 895468, 898727, 899936, 900241, 901120, 904987, 907707, 908321, 908919, 909475, 911114, 912773, 913532, 913808, 915034, 918888, 919251, 919605, 919933, 920224,
920734, 921171, 921183, 921201, 922269, 923303, 923336, 924578, 924652, 924931, 924960, 925606, 926721, 927456, 928093, 928480, 929399, 930067, 930629, 931232, 931272, 933209, 933643, 933883, 934866,
935045, 936424, 936528, 936587, 937738, 938075, 938433, 940287, 940303, 940818, 941445, 942299, 942873, 943191, 943869, 944661, 944810, 944914, 947770, 947831, 947886, 949083, 950444, 951353, 951737,
951934
